Organism: Medicago truncatula
Source: MapMan bin assignment (PLAZA 5.0)

Thiouridylase (1):
Medtr4g065023

MapMan bin: RNA processing > organelle machinery > RNA modification > tRNA modification > MnmA pathway
Identifier: 16.11.3.1.1
Parent bin: RNA processing > organelle machinery > RNA modification > tRNA modification
Child terms with annotated genes: RNA processing > organelle machinery > RNA modification > tRNA modification > MnmA pathway > tRNA thiouridylase (1)
